# Alanine, aspartate and glutamate metabolism - Prevotella heparinolytica
KEGG pathway bhf00250
Organism: Prevotella heparinolytica (Prokaryotes > Bacteria > Bacteroidota > Bacteroides)
Derived from the reference map by orthology, which does not show that the pathway is active here.
Class: Metabolism > Amino acid metabolism

Reactions
L-Glutamate <=> Ammonia + 2-Oxoglutarate. L-Glutamate + NADP+ + H2O <=> 2-Oxoglutarate + Ammonia + NADPH + H+ (R00248, EC 1.4.1.13, 1.4.1.4). Catalysed by glutamate dehydrogenase (NADP+): C3V43_05480, C3V43_05635; glutamate synthase (NADPH) small chain: gltA (C3V43_05285).
L-Glutamine + 2-Oxoglutarate => L-Glutamate. 2 L-Glutamate + NADP+ <=> L-Glutamine + 2-Oxoglutarate + NADPH + H+ (R00114, EC 1.4.1.13). Catalysed by glutamate synthase (NADPH) small chain: gltA.
L-Glutamate => L-Glutamine. ATP + L-Glutamate + Ammonia <=> ADP + Orthophosphate + L-Glutamine (R00253, EC 6.3.1.2). Catalysed by glutamine synthetase: C3V43_03860, C3V43_00730.
L-Glutamine => Ammonia + L-Glutamate. L-Glutamine + H2O <=> L-Glutamate + Ammonia (R00256, EC 6.3.5.5). Catalysed by carbamoyl-phosphate synthase large subunit: C3V43_07635, C3V43_02805; carbamoyl-phosphate synthase small subunit: C3V43_02810.
L-Glutamine => Carbamoyl phosphate. 2 ATP + L-Glutamine + HCO3- + H2O <=> 2 ADP + Orthophosphate + L-Glutamate + Carbamoyl phosphate (R00575, EC 6.3.5.5). Catalysed by carbamoyl-phosphate synthase large subunit: C3V43_07635, C3V43_02805; carbamoyl-phosphate synthase small subunit: C3V43_02810.
2-Oxoglutaramate => 2-Oxoglutarate. 2-Oxoglutaramate + H2O <=> 2-Oxoglutarate + Ammonia (R00269, EC 3.5.1.3). Catalysed by omega-amidase: C3V43_05035.
L-Glutamine => 5-Phosphoribosylamine. 5-Phosphoribosylamine + Diphosphate + L-Glutamate <=> L-Glutamine + 5-Phospho-alpha-D-ribose 1-diphosphate + H2O (R01072, EC 2.4.2.14). Catalysed by amidophosphoribosyltransferase: C3V43_02815, C3V43_01370.
(S)-1-Pyrroline-5-carboxylate <=> L-Glutamate. (S)-1-Pyrroline-5-carboxylate + NAD+ + 2 H2O <=> L-Glutamate + NADH + H+ (R00707, EC 1.2.1.88). Catalysed by RHH-type transcriptional regulator, proline utilization regulon repressor / proline dehydrogenase / delta 1-pyrroline-5-carboxylate dehydrogenase: C3V43_08695.
(S)-1-Pyrroline-5-carboxylate <=> L-Glutamate. (S)-1-Pyrroline-5-carboxylate + NADP+ + 2 H2O <=> L-Glutamate + NADPH + H+ (R00708, EC 1.2.1.88). Catalysed by RHH-type transcriptional regulator, proline utilization regulon repressor / proline dehydrogenase / delta 1-pyrroline-5-carboxylate dehydrogenase: C3V43_08695.
Pyruvate => L-Alanine. L-Alanine + NAD+ + H2O <=> Pyruvate + Ammonia + NADH + H+ (R00396, EC 1.4.1.1). Catalysed by alanine dehydrogenase: ald (C3V43_13270).
2-Oxosuccinamate => Oxaloacetate. 2-Oxosuccinamate + H2O <=> Oxaloacetate + Ammonia (R00348, EC 3.5.1.3). Catalysed by omega-amidase: C3V43_05035.
L-Aspartate <=> Oxaloacetate. L-Aspartate + 2-Oxoglutarate <=> Oxaloacetate + L-Glutamate (R00355, EC 2.6.1.1). Catalysed by aspartate aminotransferase: C3V43_01440, C3V43_14640.
L-Aspartate => Oxaloacetate. L-Aspartate + H2O + Oxygen <=> Oxaloacetate + Ammonia + Hydrogen peroxide (R00357, EC 1.4.3.16). Catalysed by L-aspartate oxidase: C3V43_08775.
L-Aspartate => L-Asparagine. ATP + L-Aspartate + Ammonia <=> AMP + Diphosphate + L-Asparagine (R00483, EC 6.3.1.1). Catalysed by aspartate--ammonia ligase: C3V43_14445.
L-Asparagine => L-Aspartate. L-Asparagine + H2O <=> L-Aspartate + Ammonia (R00485, EC 3.5.1.1). Catalysed by L-asparaginase: C3V43_07450.
L-Aspartate <=> L-Asparagine. ATP + L-Aspartate + L-Glutamine + H2O <=> AMP + Diphosphate + L-Asparagine + L-Glutamate (R00578, EC 6.3.5.4). Catalysed by asparagine synthase (glutamine-hydrolysing): C3V43_02630.
L-Aspartate => N6-(1,2-Dicarboxyethyl)-AMP. GTP + IMP + L-Aspartate <=> GDP + Orthophosphate + N6-(1,2-Dicarboxyethyl)-AMP (R01135, EC 6.3.4.4). Catalysed by adenylosuccinate synthase: C3V43_11950.
N6-(1,2-Dicarboxyethyl)-AMP => Fumarate. N6-(1,2-Dicarboxyethyl)-AMP <=> Fumarate + AMP (R01083, EC 4.3.2.2). Catalysed by adenylosuccinate lyase: C3V43_14315.
L-Aspartate => N-Carbamoyl-L-aspartate. Carbamoyl phosphate + L-Aspartate <=> Orthophosphate + N-Carbamoyl-L-aspartate (R01397, EC 2.1.3.2). Catalysed by aspartate carbamoyltransferase catalytic subunit: C3V43_04370; aspartate carbamoyltransferase regulatory subunit: C3V43_04365.
L-Aspartate => N-(L-Arginino)succinate. ATP + L-Citrulline + L-Aspartate <=> AMP + Diphosphate + N-(L-Arginino)succinate (R01954, EC 6.3.4.5). Catalysed by argininosuccinate synthase: C3V43_07910.
N-(L-Arginino)succinate => Fumarate. N-(L-Arginino)succinate <=> Fumarate + L-Arginine (R01086, EC 4.3.2.1). Catalysed by argininosuccinate lyase: argH (C3V43_07345).
